One subsystem of Jatropha curcas (marce2336/JcLipidWorflow), a genome-scale metabolic model of Jatropha curcas: 34 reactions and 3 genes.

1. DAGGT PC32_1, EC 2.4.1.46, 2.4.1.241
   DAG32-1 + 2 UDP-galactose -> DGDG32-1 + 2 UDP  (plastid)
   Genes: MGD1 and DGD1 Closed in the default model.

2. DAGGT PC34_0, EC 2.4.1.46
   DAG34-0 + UDP-galactose -> MGDG34-0 + UDP  (plastid)
   Genes: MGD1 Closed in the default model.

3. 34mgdg0 desaturase
   MGDG34-0 + O2 + 2 H+ + 2 Ferredoxin-reduced -> MGDG34-1 + 2 H2O + 2 Ferredoxin-oxidized  (plastid)
   Genes: -- Closed in the default model.

4. 34MGDG1gal transferase, EC 2.4.1.241
   MGDG34-1 + UDP-galactose -> DGDG34-1 + UDP  (plastid)
   Genes: DGD1

5. 34dgdg1 desaturase
   DGDG34-1 + O2 + 2 H+ + 2 Ferredoxin-reduced -> DGDG34-2 + 2 H2O + 2 Ferredoxin-oxidized  (plastid)
   Genes: --

6. 34Ddgdg2 desaturase
   DGDG34-2 + O2 + 2 H+ + 2 Ferredoxin-reduced -> DGDG34-3 + 2 H2O + 2 Ferredoxin-oxidized  (plastid)
   Genes: --

7. 34Ddgdg3 desaturase
   DGDG34-3 + O2 + 2 H+ + 2 Ferredoxin-reduced -> DGDG34-4 + 2 H2O + 2 Ferredoxin-oxidized  (plastid)
   Genes: -- Closed in the default model.

8. 34MGDG0gal transferase, EC 2.4.1.241
   MGDG34-0 + UDP-galactose -> DGDG34-0 + UDP  (plastid)
   Genes: DGD1 Closed in the default model.

9. 34dgdg0 desaturase
   DGDG34-0 + O2 + 2 H+ + 2 Ferredoxin-reduced -> DGDG34-1 + 2 H2O + 2 Ferredoxin-oxidized  (plastid)
   Genes: -- Closed in the default model.

10. DAGGT Dag36_2, EC 2.4.1.46
   DAG36-2 + UDP-galactose -> MGDG36-2 + UDP  (plastid)
   Genes: MGD1

11. 36MGDG2gal transferase, EC 2.4.1.241
   MGDG36-2 + UDP-galactose -> DGDG36-2 + UDP  (plastid)
   Genes: DGD1 Closed in the default model.

12. 36dgdg2 desaturase
   DGDG36-2 + O2 + 2 H+ + 2 Ferredoxin-reduced -> DGDG36-3 + 2 H2O + 2 Ferredoxin-oxidized  (plastid)
   Genes: --

13. 36dgdg3 desaturase
   DGDG36-3 + O2 + 2 H+ + 2 Ferredoxin-reduced -> DGDG36-4 + 2 H2O + 2 Ferredoxin-oxidized  (plastid)
   Genes: --

14. 36dgdg4 desaturase
   DGDG36-4 + O2 + 2 H+ + 2 Ferredoxin-reduced -> DGDG36-5 + 2 H2O + 2 Ferredoxin-oxidized  (plastid)
   Genes: --

15. 36dgdg5 desaturase
   DGDG36-5 + O2 + 2 H+ + 2 Ferredoxin-reduced -> DGDG36-6 + 2 H2O + 2 Ferredoxin-oxidized  (plastid)
   Genes: -- Closed in the default model.

16. 36mgdg2 desaturase
   MGDG36-2 + O2 + 2 H+ + 2 Ferredoxin-reduced -> MGDG36-3 + 2 H2O + 2 Ferredoxin-oxidized  (plastid)
   Genes: --

17. 36mgdg3 desaturase
   MGDG36-3 + O2 + 2 H+ + 2 Ferredoxin-reduced -> MGDG36-4 + 2 H2O + 2 Ferredoxin-oxidized  (plastid)
   Genes: --

18. 36mgdg4 desaturase
   MGDG36-4 + O2 + 2 H+ + 2 Ferredoxin-reduced -> MGDG36-5 + 2 H2O + 2 Ferredoxin-oxidized  (plastid)
   Genes: --

19. 36mgdg5 desaturase
   MGDG36-5 + O2 + 2 H+ + 2 Ferredoxin-reduced -> MGDG36-6 + 2 H2O + 2 Ferredoxin-oxidized  (plastid)
   Genes: --

20. 36MGDG6gal transferase, EC 2.4.1.241
   MGDG36-6 + UDP-galactose -> DGDG36-6 + UDP  (plastid)
   Genes: DGD1

21. 36DAG1gal transferase, EC 2.4.1.46
   DAG36-1 + UDP-galactose -> MGDG36-1 + UDP  (plastid)
   Genes: MGD1

22. 36MGDG1gal transferase, EC 2.4.1.241
   MGDG36-1 + UDP-galactose -> DGDG36-1 + UDP  (plastid)
   Genes: DGD1

23. 36dgdg1 desaturase
   DGDG36-1 + O2 + 2 H+ + 2 Ferredoxin-reduced -> DGDG36-2 + 2 H2O + 2 Ferredoxin-oxidized  (plastid)
   Genes: --

24. 34DAG2gal transferase, EC 2.4.1.46
   DAG34-2 + UDP-galactose -> MGDG34-2 + UDP  (plastid)
   Genes: MGD1

25. 34MGDG2gal transferase, EC 2.4.1.241
   MGDG34-2 + UDP-galactose -> DGDG34-2 + UDP  (plastid)
   Genes: DGD1 Closed in the default model.

26. 34mgdg2 desaturase
   MGDG34-2 + O2 + 2 H+ + 2 Ferredoxin-reduced -> MGDG34-3 + 2 H2O + 2 Ferredoxin-oxidized  (plastid)
   Genes: --

27. 34mgdg4 desaturase
   MGDG34-3 + O2 + 2 H+ + 2 Ferredoxin-reduced -> MGDG34-4 + 2 H2O + 2 Ferredoxin-oxidized  (plastid)
   Genes: --

28. 34mgdg5 desaturase
   MGDG34-4 + O2 + 2 H+ + 2 Ferredoxin-reduced -> MGDG34-5 + 2 H2O + 2 Ferredoxin-oxidized  (plastid)
   Genes: -- Closed in the default model.

29. 34mgdg6 desaturase
   MGDG34-5 + O2 + 2 H+ + 2 Ferredoxin-reduced -> MGDG34-6 + 2 H2O + 2 Ferredoxin-oxidized  (plastid)
   Genes: -- Closed in the default model.

30. 34DAG1gal transferase, EC 2.4.1.46
   DAG34-1 + UDP-galactose -> MGDG34-1 + UDP  (plastid)
   Genes: MGD1

31. 32DAGgal transferase, EC 2.4.1.46
   DAG32-0 + UDP-galactose -> MGDG32-0 + UDP  (plastid)
   Genes: MGD1

32. 32MGDG0gal transferase, EC 2.4.1.241
   MGDG32-0 + UDP-galactose -> DGDG32-0 + UDP  (plastid)
   Genes: DGD1

33. 32DGDG0 Desaturase
   DGDG32-0 + O2 + 2 H+ + 2 Ferredoxin-reduced -> DGDG32-1 + 2 H2O + 2 Ferredoxin-oxidized  (plastid)
   Genes: --

34. 32mgdg0 desaturase
   MGDG32-0 + O2 + 2 H+ + 2 Ferredoxin-reduced -> MGDG32-1 + 2 H2O + 2 Ferredoxin-oxidized  (plastid)
   Genes: --

Genes: MGD1, DGD1, --

Subsystem: Galactolipid synthesis